MapMan bin: Lipid metabolism > lipid degradation > glycerol metabolism > NAD-dependent glycerol-3-phosphate dehydrogenase
Species: Solanum tuberosum
Database: MapMan bin assignment (PLAZA 5.0)
Identifier: 5.7.4.3
Parent bin: Lipid metabolism > lipid degradation > glycerol metabolism

Genes assigned to this bin (2):
- LOC102593283 (probable glycerol-3-phosphate dehydrogenase [NAD(+)] 1, cytosolic)
- LOC102595194 (probable glycerol-3-phosphate dehydrogenase [NAD(+)] 1, cytosolic)
